EMBL GEMs Halomonas zincidurans B6: Amino Acid Metabolism
Organism: Halomonas zincidurans B6
5 reactions and 6 genes.
The model file names no subsystems; reactions are grouped by the subsystem or pathway that their identifiers have in BiGG, VMH, KEGG or MetaCyc, so a group may be only a fragment of its pathway.

- L-Alanine + H2O + NAD+ → H+ + NADH + Ammonium + Pyruvate in the cytosol. L-alanine dehydrogenase (EC 1.4.1.1), encoded by WP_031384638.1.
- L-Aspartate 4-semialdehyde + H+ + NADPH + Putrescine → H2O + NADP+ + Carboxyspermidine in the cytosol. Carboxyspermidine dehydrogenase (EC 1.5.1.43), encoded by WP_031383842.1.
- H+ + Carboxyspermidine → CO2 + Spermidine in the cytosol. Carboxynorspermidine decarboxylase (EC 4.1.1.96), encoded by WP_031383843.1.
- N2-Acetyl-L-ornithine + L-Glutamate ⇌ N-Acetyl-L-glutamate + Ornithine in the cytosol. Ornithine transacetylase (EC 2.3.1.35), encoded by WP_031383169.1 or WP_031385181.1.
- L-Homoserine + O-Phospho-L-serine → O-Phospho-L-homoserine + L-Serine in the cytosol. Phosphoserine:homoserine phosphotransferase, encoded by WP_031383340.1.